# beta-Alanine metabolism - Ornithinimicrobium avium
KEGG pathway orn00410
Organism: Ornithinimicrobium avium (Prokaryotes > Bacteria > Actinomycetota > Ornithinimicrobium)
Projected from a reference pathway through KEGG orthologs, so not all of it need apply to this organism.
Only part of this genome's gene assignments is listed here.
Class: Metabolism > Metabolism of other amino acids

## Reactions
- Propanoyl-CoA <=> Propenoyl-CoA. Propanoyl-CoA + Oxygen <=> Propenoyl-CoA + Hydrogen peroxide (R12356, EC 1.3.3.6). Catalysed by acyl-CoA oxidase: DV701_16665.
- Propenoyl-CoA <=> 3-Hydroxypropionyl-CoA. 3-Hydroxypropionyl-CoA <=> Propenoyl-CoA + H2O (R03045, EC 4.2.1.17). Catalysed by enoyl-CoA hydratase: DV701_08105.
- beta-Alanine <=> 3-Oxopropanoate. beta-Alanine + 2-Oxoglutarate <=> 3-Oxopropanoate + L-Glutamate (R00908, EC 2.6.1.19, 2.6.1.55). Catalysed by 4-aminobutyrate aminotransferase: DV701_10735; taurine---2-oxoglutarate transaminase: DV701_09400.
- 3-Ureidopropionate <=> beta-Alanine. 3-Ureidopropionate + H2O <=> beta-Alanine + CO2 + Ammonia (R00905, EC 3.5.1.6). Catalysed by beta-ureidopropionase / N-carbamoyl-L-amino-acid hydrolase: DV701_04175, DV701_10315.
- 3-Aminopropanal => beta-Alanine. 3-Aminopropanal + NAD+ + H2O <=> beta-Alanine + NADH + H+ (R00904, EC 1.2.1.3). Catalysed by aldehyde dehydrogenase (NAD+): DV701_00225, DV701_04975, DV701_08365, DV701_17820.
- 4-Aminobutyraldehyde => 4-Aminobutanoate. 4-Aminobutyraldehyde + NAD+ + H2O <=> 4-Aminobutanoate + NADH + H+ (R02549, EC 1.2.1.3). Catalysed by aldehyde dehydrogenase (NAD+): DV701_00225, DV701_04975, DV701_08365, DV701_17820.
